Organism: Planomonospora parontospora subsp. sphaerica. Proteins placed by automatic annotation (unreviewed entries).

Sub-pathway: acetyl-CoA from acetate
Step 1 of 2: acetate kinase (EC 2.7.2.1). Genes: ackA (PS9374_03132, A0A171CZT1)
  acetate + ATP = acetyl phosphate + ADP [RHEA:11352]
Step 2 of 2: phosphate acetyltransferase (EC 2.3.1.8). Genes: PS9374_03133 (A0A171CZU1)
  acetyl-CoA + phosphate = acetyl phosphate + CoA [RHEA:19521]

Pathway: acetyl-CoA biosynthesis (metabolic intermediate biosynthesis) in Planomonospora parontospora subsp. sphaerica.
